Ohdo Syndrome, X-Linked
Mus musculus, Rat Genome Database disease ontology annotations

Identifier: DOID:9004628
Synonyms: BLEPHAROPHIMOSIS - INTELLECTUAL DISABILITY SYNDROME, MKB TYPE; blepharophimosis-mental retardation syndrome, Maat-Kievit-Brunner type; OHDOX
Parent terms: is a Ohdo syndrome
Evidence codes: ISO sequence orthology

Genes annotated directly (1):
- Med12 (mediator complex subunit 12): ISO from OMIM; ISO from ClinVar PMID:23395478; ISO PMID:23395478
